Glycolysis in Nitrosovibrio tenuis

Class: Carbohydrate degradation. Proteins placed by automatic annotation (unreviewed entries).

Sub-pathway: D-glyceraldehyde 3-phosphate and glycerone phosphate from D-glucose
Step 2 of 4: glucose-6-phosphate isomerase (EC 5.3.1.9). Genes: pgi (SAMN05216387_10627, A0A1H7N239)
  alpha-D-glucose 6-phosphate = beta-D-fructose 6-phosphate [RHEA:11816]
Step 3 of 4: diphosphate--fructose-6-phosphate 1-phosphotransferase (EC 2.7.1.90). Genes: pfp (SAMN05216387_101484, A0A1H7H6N9)
  beta-D-fructose 6-phosphate + diphosphate = beta-D-fructose 1,6-bisphosphate + phosphate + H(+) [RHEA:13613]
Step 4 of 4: fructose-bisphosphate aldolase (EC 4.1.2.13). Genes: SAMN05216387_10746 (A0A1H7NKD8), SAMN05216387_10978 (A0A1H7PMB5)
  beta-D-fructose 1,6-bisphosphate = D-glyceraldehyde 3-phosphate + dihydroxyacetone phosphate [RHEA:14729]

Sub-pathway: D-glyceraldehyde 3-phosphate from glycerone phosphate
Step 1 of 1: triose-phosphate isomerase (EC 5.3.1.1). Genes: tpiA (SAMN05216387_1126, A0A1H7QGA4)
  D-glyceraldehyde 3-phosphate = dihydroxyacetone phosphate [RHEA:18585]

Sub-pathway: pyruvate from D-glyceraldehyde 3-phosphate
Step 2 of 5: phosphoglycerate kinase (EC 2.7.2.3). Genes: pgk (SAMN05216387_10976, A0A1H7PML6)
  (2R)-3-phosphoglycerate + ATP = (2R)-3-phospho-glyceroyl phosphate + ADP [RHEA:14801]
Step 3 of 5: phosphoglycerate mutase (2,3-diphosphoglycerate-dependent) (EC 5.4.2.11); phosphoglycerate mutase (2,3-diphosphoglycerate-independent) (EC 5.4.2.12). Genes: gpmA (SAMN05216387_10944, A0A1H7PID5), gpmA (SAMN05216387_11235, A0A1H7QIW4)
  (2R)-2-phosphoglycerate = (2R)-3-phosphoglycerate [RHEA:15901]
Step 4 of 5: phosphopyruvate hydratase (EC 4.2.1.11). Genes: eno (SAMN05216387_10291, A0A1H7I8N3)
  (2R)-2-phosphoglycerate = phosphoenolpyruvate + H2O [RHEA:10164]
Step 5 of 5: pyruvate kinase (EC 2.7.1.40). Genes: SAMN05216387_10977 (A0A1H7PNM9)
  pyruvate + ATP = phosphoenolpyruvate + ADP + H(+) [RHEA:18157]

Not placed at a step:
Other members. Genes: SAMN05216387_1145 (A0A1H7QXA6)
